A KEGG organism pathway
Organism: Rhinolophus ferrumequinum (greater horseshoe bat) (Eukaryotes > Animals > Mammals > Chiroptera)
The steps and any description are KEGG's general ones. This genome's genes are matched to them by orthology.

## Interactions and regulation (reference wiring, genes placed by orthology)
APP binds NAE1 and APBB1.
APP inhibits GAPDH group (GAPDH, 117018745 [GAPDH], 117029436 [GAPDH], 117037294 [GAPDH], 117037790 [GAPDH]).
MAPT inhibits NDUFV1 group (NDUFV1, NDUFV2, NDUFV3, NDUFA1, NDUFA2, NDUFA3, COXFA4L2, NDUFA5, NDUFA6, NDUFA7, NDUFA8, NDUFA9, NDUFA10, NDUFAB1, NDUFA11, NDUFA12, NDUFA13, NDUFB1, NDUFB2, NDUFB3, NDUFB4, NDUFB5, NDUFB6, NDUFB7, NDUFB8, NDUFB9, NDUFB10, NDUFB11, NDUFS1, NDUFS2, NDUFS3, NDUFS4, NDUFS5, NDUFS6, NDUFS7, NDUFS8, NDUFC1, NDUFC2, 117013892 [NDUFA1], 117012235 [NDUFA3], 117012439 [NDUFA4], 117012528 [NDUFA4], 117017699 [NDUFA4], 117019217 [NDUFA4], 117020602 [NDUFA4], 117021509 [NDUFA4], 117022975 [NDUFA4], 117032495 [NDUFA4], 117032927 [NDUFA4], 117033660 [NDUFA4], 117034636 [NDUFA4], 117038522 [NDUFA4], 117013704 [NDUFA5], 117026240 [NDUFA5], 117026264 [NDUFA5], 117035392 [NDUFB1], 117011836 [NDUFB3], 117029978 [NDUFB3], 117019679 [NDUFB4]).
Manganese(2+) inhibits SDHA group (SDHA, SDHB, SDHC, SDHD, 117011776 [SDHB], 117032512 [SDHC]).
RTN3/RTN4 inhibits BACE1/BACE2.
Hg inhibits MME.
The complex of APOE + LPL activates LRP1.
Amyloid beta protein 40/Amyloid beta protein 42 activates PPID/117038732 [PPID].
Amyloid beta protein 40/Amyloid beta protein 42 inhibits COX7A2L group (COX7A2L, 117016057 [COX4], 117034638 [COX4], 117020379 [COX5A], 117023549 [COX5A], 117019269 [COX5B], 117021499 [COX5B], 117014513 [COX6A], 117017226 [COX6A], 117019821 [COX6A], 117025940 [COX6B], 117030151 [COX6B], 117030283 [COX6B], 117034994 [COX6B], 117035277 [COX6B], 117016215 [COX6C], 117018742 [COX6C], 117022352 [COX6C], 117027440 [COX6C], 117029880 [COX6C], 117034035 [COX6C], 117013867 [COX7A], 117020750 [COX7A], 117034995 [COX7A], 117017505 [COX7B], 117022452 [COX7B], 117025637 [COX7B], 117034361 [COX7B], 117017295 [COX7C], 117020688 [COX7C], 117023071 [COX7C], 117025294 [COX7C], 117027340 [COX7C], 117034022 [COX7C], 117037164 [COX7C], 117030626 [COX8]) and HSD17B10.
PPID/117038732 [PPID] activates VDAC1 group (VDAC1, VDAC2, VDAC3, SLC25A4, SLC25A5, SLC25A6, SLC25A31, PPIF, 117023833 [SLC25A4S], 117035497 [SLC25A4S]).
117012310 [CYC] group (117012310 [CYC], 117017381 [CYC], 117025500 [CYC], 117026373 [CYC], 117026697 [CYC], 117030474 [CYC]) activates CASP9.
CASP9 activates CASP3.
APAF1 activates CASP9.
Amyloid beta protein 40/Amyloid beta protein 42 activates FAS/TNFRSF1A, CHRM1 group (CHRM1, CHRM3, CHRM5, GRM5), AGER, GRIN1 group (GRIN1, GRIN2A, GRIN2B, GRIN2C, GRIN2D), CACNA1C group (CACNA1C, CACNA1D, CACNA1F, CACNA1S) and 117018979 [CHRNA7].
Amyloid beta protein 40/Amyloid beta protein 42 indirectly activates DKK4/DKK2/DKK1.
CHRM1 group activates GNAQ.
GNAQ activates PLCB1 group (PLCB1, PLCB4, PLCB2, PLCB3).
PLCB1 group activates D-myo-Inositol 1,4,5-trisphosphate.
D-myo-Inositol 1,4,5-trisphosphate activates ITPR1/ITPR2/ITPR3.
FAS/TNFRSF1A activates FADD.
FADD activates CASP8.
CASP8 activates BID and CASP3.
DKK4/DKK2/DKK1 inhibits WNT1 group (WNT1, WNT2B, WNT2, WNT3, WNT3A, WNT4, WNT5B, WNT5A, WNT6, WNT7B, WNT7A, WNT8A, WNT8B, WNT9B, WNT9A, WNT10A, WNT10B, WNT11, WNT16).
WNT1 group activates the complex of LRP6/LRP5 + FZD1 group (FZD1, FZD7, FZD2, FZD3, FZD4, FZD8, FZD5, FZD6, FZD10, FZD9).
The complex of LRP6/LRP5 + FZD1 group activates DVL2/DVL1/DVL3.
DVL2/DVL1/DVL3 inhibits GSK3B.
GSK3B activates MAPT by phosphorylation.
GSK3B inhibits CTNNB1 by phosphorylation.
MAPT inhibits TUBAL3 group (TUBAL3, TUBA1A, 117017393 [TUBA], 117025821 [TUBA], 117026321 [TUBA], 117028446 [TUBA], 117028580 [TUBA], 117029314 [TUBA], 117032840 [TUBA]) and TUBB6 group (TUBB6, TUBB1, TUBB, TUBB2B, TUBB4B, TUBB4A, 117026902 [TUBB], 117034714 [TUBB]).
AGER activates NOX1/CYBB/NOX4 and HRAS group (HRAS, KRAS, NRAS, 117013636 [HRAS]).
HRAS group activates ARAF/BRAF/RAF1.
ARAF/BRAF/RAF1 activates MAP2K1/MAP2K2 by phosphorylation.
MAP2K1/MAP2K2 activates MAPK1 by phosphorylation.
NOX1/CYBB/NOX4 activates Superoxide.
Superoxide activates RELA/NFKB1.
RELA/NFKB1 induces expression of NOS2, PTGS2, TNF, IL6, IL1A/IL1B and CSF1.
Calcium cation activates PPP3CA group (PPP3CA, PPP3CB, PPP3CC, PPP3R2, PPP3R1), NOS1, CAPN1/CAPN2 and CALM1 group (CALM1, CALML4, CALML6, CALM2, CALM3, 117013546 [CALM], 117019182 [CALM], 117019237 [CALM]).
Calcium cation indirectly activates MAPK1.
MAPK1 activates CASP3.
CALM1 group activates PPP3CA group.
PPP3CA group activates BAD by dephosphorylation.
PPP3CA group activates GSK3B.
GSK3B activates ARAF/BRAF/RAF1 and MAP2K1/MAP2K2 by phosphorylation.
NOS1 activates Nitric oxide.
CAPN1/CAPN2 activates CDK5R1.
PSEN1/PSEN2 activates RYR3 and ITPR1/ITPR2/ITPR3.
PSEN1/PSEN2 inhibits EIF2AK3 and ERN1.
PSEN1/PSEN2 indirectly inhibits ATF6.
EIF2AK3 activates EIF2S1.
EIF2S1 activates ATF4.
ATF4 induces expression of DDIT3.
ERN1 activates XBP1.
ERN1 binds TRAF2.
TRAF2 activates MAP3K5.
MAP3K5 activates MAP2K7 by phosphorylation.
MAP2K7 activates MAPK9 group (MAPK9, MAPK10, MAPK8, 117026302 [JNK]) by phosphorylation.
ATF6 induces expression of XBP1 and DDIT3.
Amyloid beta protein 40/Amyloid beta protein 42 inhibits the complex of PSMA6 group (PSMA6, PSMA2, PSMA4, PSMA8, PSMA7, PSMA5, PSMA1, PSMA3, PSMB6, PSMB7, PSMB3, PSMB2, PSMB5, PSMB1, PSMB4, 117037527 [PSMA6], 117033749 [PSMA2], 117031647 [PSMA4], 117025161 [PSMB2]) + PSMC2 group (PSMC2, PSMC1, PSMC4, PSMC6, PSMC3, PSMC5, PSMD2, PSMD1, PSMD3, PSMD9, PSMD12, PSMD11, PSMD6, PSMD7, PSMD13, PSMD4, PSMD14, PSMD8, ADRM1, SEM1, 117027993 [PSMC1], 117021101 [PSMC6], 117026307 [SHFM1]).
117029875 [CASP12] activates CASP3.
Zinc cation activates GSK3B.
Amyloid beta protein 40/Amyloid beta protein 42 activates MAP3K5.
Fe2+ activates CDK5.
CDK5 activates GSK3B.
CDK5 activates MAPT by phosphorylation.
CDK5R1 activates MAPT by phosphorylation.
CASP3 activates MAPT.
CASP7 activates MAPT.
PSEN1 activates GSK3B.
GSK3B inhibits KIF5B group (KIF5B, KIF5C, KIF5A, KLC4, KLC1, KLC2, KLC3) by phosphorylation.
[Protein]-N(epsilon)-(carboxymethyl)lysine/[Protein]-N(epsilon)-(carboxyethyl)lysine/[Protein]-pyrraline activates AGER.
AMBRA1 activates BECN1/BECN2 by phosphorylation.
TNF activates TNFRSF1A.
INS activates INSR.
INSR activates IRS1 group (IRS1, IRS2, IRS4, 117024512 [IRS3]) by phosphorylation.
IRS1 group activates PIK3CD group (PIK3CD, PIK3CA, PIK3CB, PIK3R1, PIK3R3, PIK3R2).
PIK3CD group activates Phosphatidylinositol-3,4,5-trisphosphate.
Phosphatidylinositol-3,4,5-trisphosphate activates AKT3/AKT1/AKT2.
EIF2AK2 inhibits IRS1 group by phosphorylation.
MAPK9 group inhibits IRS1 group by phosphorylation.
CHUK/IKBKB/IKBKG inhibits IRS1 group by phosphorylation.
MTOR inhibits the complex of ULK1/ULK2 + ATG13 + RB1CC1 + ATG101 by phosphorylation.
The complex of BECN1/BECN2 + PIK3R4 + PIK3C3 + ATG14 + NRBF2 activates 1-Phosphatidyl-1D-myo-inositol 3-phosphate.
1-Phosphatidyl-1D-myo-inositol 3-phosphate activates WIPI1/WIPI2.
ATG2B/ATG2A binds WIPI1/WIPI2.

## Genes
117018745: glyceraldehyde-3-phosphate dehydrogenase-like [K00134; EC 1.2.1.12]
GAPDH (117029238): glyceraldehyde-3-phosphate dehydrogenase [K00134; EC 1.2.1.12]
117029436: glyceraldehyde-3-phosphate dehydrogenase [K00134; EC 1.2.1.12]
117037294: glyceraldehyde-3-phosphate dehydrogenase-like [K00134; EC 1.2.1.12]
117037790: glyceraldehyde-3-phosphate dehydrogenase-like [K00134; EC 1.2.1.12]
WNT2B (117014521): protein Wnt-2b [K00182]
WNT2 (117018023): protein Wnt-2 [K00182]
SDHA (117024859): succinate dehydrogenase [ubiquinone] flavoprotein subunit, mitochondrial [K00234; EC 1.3.5.1]
117011776: succinate dehydrogenase [ubiquinone] iron-sulfur subunit, mitochondrial-like [K00235; EC 1.3.5.1]
SDHB (117026990): succinate dehydrogenase [ubiquinone] iron-sulfur subunit, mitochondrial [K00235; EC 1.3.5.1]
SDHC (117014790): succinate dehydrogenase cytochrome b560 subunit, mitochondrial isoform X1 [K00236]
117032512: succinate dehydrogenase cytochrome b560 subunit, mitochondrial-like [K00236]
SDHD (117031294): succinate dehydrogenase [ubiquinone] cytochrome b small subunit, mitochondrial [K00237]
WNT3 (117012677): proto-oncogene Wnt-3 isoform X1 [K00312]
WNT3A (117016493): protein Wnt-3a [K00312]
WNT4 (117027735): protein Wnt-4 isoform X1 [K00408]
117034844: cytochrome b-c1 complex subunit Rieske, mitochondrial [K00411; EC 7.1.1.8]
117033878: ubiquinol-cytochrome c reductase cytochrome c1 subunit [K00413]
117037269: ubiquinol-cytochrome c reductase core subunit 1 [K00414]
117019626: ubiquinol-cytochrome c reductase core subunit 2 [K00415]
117026818: ubiquinol-cytochrome c reductase subunit 6 [K00416]
117027358: ubiquinol-cytochrome c reductase subunit 7 [K00417]
117033558: ubiquinol-cytochrome c reductase subunit 7 [K00417]
117017112: ubiquinol-cytochrome c reductase subunit 8 [K00418]
117017273: ubiquinol-cytochrome c reductase subunit 9 [K00419]
117025581: ubiquinol-cytochrome c reductase subunit 9 [K00419]
117038111: ubiquinol-cytochrome c reductase subunit 9 [K00419]
117037575: ubiquinol-cytochrome c reductase subunit 10 [K00420]
WNT5B (117028968): protein Wnt-5b isoform X1 [K00444]
WNT5A (117037227): protein Wnt-5a isoform X1 [K00444]
WNT6 (117025515): protein Wnt-6 [K00445]
WNT7B (117028089): LOW QUALITY PROTEIN: protein Wnt-7b [K00572]
WNT7A (117037159): protein Wnt-7a [K00572]
WNT8A (117016938): protein Wnt-8a isoform X1 [K00714]
WNT8B (117036140): protein Wnt-8b [K00714]
PIK3C3 (117011900): phosphatidylinositol 3-kinase catalytic subunit type 3 [K00914; EC 2.7.1.137]
PIK3CD (117027443): phosphatidylinositol 4,5-bisphosphate 3-kinase catalytic subunit delta isoform isoform X1 [K00922; EC 2.7.1.153]
PIK3CA (117035064): phosphatidylinositol 4,5-bisphosphate 3-kinase catalytic subunit alpha isoform [K00922; EC 2.7.1.153]
PIK3CB (117037029): phosphatidylinositol 4,5-bisphosphate 3-kinase catalytic subunit beta isoform [K00922; EC 2.7.1.153]
LPL (117037818): lipoprotein lipase [K01059; EC 3.1.1.34]
WNT9B (117013580): protein Wnt-9b [K01064]
WNT9A (117016490): protein Wnt-9a isoform X1 [K01064]
WNT10A (117025971): protein Wnt-10a [K01357]
WNT10B (117028646): protein Wnt-10b [K01357]
CAPN1 (117030631): calpain-1 catalytic subunit [K01367; EC 3.4.22.52]
WNT11 (117029800): protein Wnt-11 [K01384]
MME (117033273): neprilysin [K01389; EC 3.4.24.11]
IDE (117036165): insulin-degrading enzyme isoform X1 [K01408; EC 3.4.24.56]
WNT16 (117018171): protein Wnt-16 [K01558]
APAF1 (117029090): apoptotic protease-activating factor 1 [K02084]
APC (117024772): adenomatous polyposis coli protein isoform X1 [K02085]
APC2 (117037610): adenomatous polyposis coli protein 2 isoform X1 [K02085]
CDK5 (117018286): cyclin-dependent-like kinase 5 [K02090; EC 2.7.11.22]
CTNNB1 (117036790): catenin beta-1 [K02105]
ATP5PB (117014298): ATP synthase F(0) complex subunit B1, mitochondrial [K02127]
ATP5MC1 (117012683): ATP synthase F(0) complex subunit C1, mitochondrial [K02128]
117024956: ATP synthase F(0) complex subunit C3, mitochondrial-like [K02128]
ATP5MC3 (117026293): ATP synthase F(0) complex subunit C3, mitochondrial [K02128]
ATP5MC2 (117029333): ATP synthase F(0) complex subunit C2, mitochondrial [K02128]
117030064: ATP synthase F(0) complex subunit C2, mitochondrial-like [K02128]
117033685: ATP synthase F(0) complex subunit C2, mitochondrial [K02128]
ATP5PF (117035623): ATP synthase-coupling factor 6, mitochondrial [K02131]
ATP5F1A (117011871): ATP synthase subunit alpha, mitochondrial [K02132]
117020068: LOW QUALITY PROTEIN: ATP synthase subunit alpha, mitochondrial-like [K02132]
ATP5F1B (117029084): ATP synthase subunit beta, mitochondrial [K02133; EC 7.1.2.2]
ATP5F1D (117038065): ATP synthase subunit delta, mitochondrial isoform X1 [K02134]
ATP5F1E (117015787): ATP synthase subunit epsilon, mitochondrial [K02135]
117011791: LOW QUALITY PROTEIN: ATP synthase subunit gamma, mitochondrial-like [K02136]
ATP5F1C (117019150): ATP synthase subunit gamma, mitochondrial isoform X1 [K02136]
117019165: LOW QUALITY PROTEIN: ATP synthase subunit O, mitochondrial-like [K02137]
117028724: ATP synthase subunit O, mitochondrial-like [K02137]
117031868: LOW QUALITY PROTEIN: ATP synthase subunit O, mitochondrial-like [K02137]
ATP5PO (117038469): ATP synthase subunit O, mitochondrial [K02137]
ATP5PD (117012942): ATP synthase subunit d, mitochondrial [K02138]
117019935: ATP synthase subunit d, mitochondrial-like [K02138]
117033824: ATP synthase subunit d, mitochondrial-like [K02138]
AXIN1 (117019614): axin-1 isoform X1 [K02157]
BAD (117030073): bcl2-associated agonist of cell death [K02158]
DKK4 (117021737): dickkopf 1/2/4 [K02165]
DKK2 (117021971): dickkopf 1/2/4 [K02165]
DKK1 (117036118): dickkopf 1/2/4 [K02165]
117013546: calmodulin-1-like [K02183]
117019182: calmodulin-like [K02183]
117019237: calmodulin-like protein 3 [K02183]
CALM1 (117022841): calmodulin-1 [K02183]
CALML4 (117023064): LOW QUALITY PROTEIN: calmodulin-like protein 4 [K02183]
CALML6 (117026472): calmodulin-like protein 6 [K02183]
CALM2 (117033010): calmodulin-2 [K02183]
CALM3 (117034856): calmodulin-3 [K02183]
CASP3 (117021507): caspase-3 isoform X1 [K02187; EC 3.4.22.56]
FZD2 (117012665): frizzled-2 [K02235]
117016057: cytochrome c oxidase subunit 4 [K02263]
117034638: cytochrome c oxidase subunit 4 [K02263]
117020379: cytochrome c oxidase subunit 5a [K02264]
117023549: cytochrome c oxidase subunit 5a [K02264]
117019269: cytochrome c oxidase subunit 5b [K02265]
117021499: cytochrome c oxidase subunit 5b [K02265]
117014513: cytochrome c oxidase subunit 6a [K02266]
117017226: cytochrome c oxidase subunit 6a [K02266]
117019821: cytochrome c oxidase subunit 6a [K02266]
117025940: cytochrome c oxidase subunit 6b [K02267]
117030151: cytochrome c oxidase subunit 6b [K02267]
117030283: cytochrome c oxidase subunit 6b [K02267]
117034994: cytochrome c oxidase subunit 6b [K02267]
117035277: cytochrome c oxidase subunit 6b [K02267]
117016215: cytochrome c oxidase subunit 6c [K02268]
117018742: cytochrome c oxidase subunit 6c [K02268]
117022352: cytochrome c oxidase subunit 6c [K02268]
117027440: cytochrome c oxidase subunit 6c [K02268]
117029880: cytochrome c oxidase subunit 6c [K02268]
117034035: cytochrome c oxidase subunit 6c [K02268]
117013867: cytochrome c oxidase subunit 7a [K02270]
117020750: cytochrome c oxidase subunit 7a [K02270]
COX7A2L (117033425): cytochrome c oxidase subunit 7a [K02270]
117034995: cytochrome c oxidase subunit 7a [K02270]
117017505: cytochrome c oxidase subunit 7b [K02271]
117022452: cytochrome c oxidase subunit 7b [K02271]
117025637: cytochrome c oxidase subunit 7b [K02271]
117034361: cytochrome c oxidase subunit 7b [K02271]
117017295: cytochrome c oxidase subunit 7c [K02272]
117020688: cytochrome c oxidase subunit 7c [K02272]
117023071: cytochrome c oxidase subunit 7c [K02272]
117025294: cytochrome c oxidase subunit 7c [K02272]
117027340: cytochrome c oxidase subunit 7c [K02272]
117034022: cytochrome c oxidase subunit 7c [K02272]
117037164: cytochrome c oxidase subunit 7c [K02272]
117030626: cytochrome c oxidase subunit 8 [K02273]
FZD3 (117038134): frizzled-3 isoform X1 [K02329]
DVL2 (117012844): segment polarity protein dishevelled homolog DVL-2 isoform X1 [K02353]
DVL1 (117026749): segment polarity protein dishevelled homolog DVL-1 isoform X1 [K02353]
DVL3 (117037434): segment polarity protein dishevelled homolog DVL-3 isoform X1 [K02353]
FZD4 (117030191): frizzled-4 [K02354]
FADD (117030152): FAS-associated death domain protein [K02373]
FZD8 (117022457): frizzled-8 [K02375]
FZD5 (117025650): frizzled-5 [K02375]
FZD6 (117034048): frizzled-6 [K02376]
FZD1 (117012412): frizzled-1 [K02432]
FZD7 (117026052): frizzled-7 [K02432]
NFKB1 (117022439): nuclear factor NF-kappa-B p105 subunit isoform X1 [K02580]
PIK3R1 (117024531): phosphatidylinositol 3-kinase regulatory subunit alpha isoform X1 [K02649]
PIK3R3 (117027160): phosphoinositide-3-kinase regulatory subunit alpha/beta/delta [K02649]
PIK3R2 (117038261): phosphatidylinositol 3-kinase regulatory subunit beta isoform X1 [K02649]
PSMA1 (117030834): proteasome subunit alpha type-1 [K02725; EC 3.4.25.1]
PSMA2 (117012291): proteasome subunit alpha type-2 [K02726; EC 3.4.25.1]
117033749: LOW QUALITY PROTEIN: proteasome subunit alpha type-2-like [K02726; EC 3.4.25.1]
PSMA3 (117023400): proteasome subunit alpha type-3 [K02727; EC 3.4.25.1]
PSMA4 (117018887): proteasome subunit alpha type-4 [K02728; EC 3.4.25.1]
117031647: proteasome subunit alpha type-4-like [K02728; EC 3.4.25.1]
PSMA5 (117015133): proteasome subunit alpha type-5 [K02729; EC 3.4.25.1]
PSMA6 (117022917): proteasome subunit alpha type-6 isoform X1 [K02730; EC 3.4.25.1]
117037527: LOW QUALITY PROTEIN: proteasome subunit alpha type-6-like [K02730; EC 3.4.25.1]
PSMA8 (117011882): proteasome subunit alpha-type 8 [K02731; EC 3.4.25.1]
PSMA7 (117016329): proteasome subunit alpha type-7 [K02731; EC 3.4.25.1]
PSMB1 (117019069): proteasome subunit beta type-1 [K02732; EC 3.4.25.1]
117025161: proteasome subunit beta type-2-like [K02734; EC 3.4.25.1]
PSMB2 (117027590): proteasome subunit beta type-2 [K02734; EC 3.4.25.1]
PSMB3 (117013342): proteasome subunit beta type-3 [K02735; EC 3.4.25.1]
PSMB4 (117014308): proteasome subunit beta type-4 [K02736; EC 3.4.25.1]
PSMB5 (117024109): proteasome subunit beta type-5 [K02737; EC 3.4.25.1]
PSMB6 (117013462): proteasome subunit beta type-6 [K02738; EC 3.4.25.1]
PSMB7 (117031784): proteasome subunit beta type-7 [K02739; EC 3.4.25.1]
117013636: GTPase HRas-like [K02833]
HRAS (117029835): LOW QUALITY PROTEIN: GTPase HRas [K02833]
FZD10 (117017256): frizzled-10 [K02842]
FZD9 (117024449): frizzled-9 isoform X1 [K02842]
PSMD2 (117012592): 26S proteasome non-ATPase regulatory subunit 2 [K03028]
PSMD4 (117014352): 26S proteasome non-ATPase regulatory subunit 4 [K03029]
PSMD14 (117026209): 26S proteasome non-ATPase regulatory subunit 14 [K03030]
PSMD8 (117035552): 26S proteasome non-ATPase regulatory subunit 8 [K03031]
PSMD1 (117025877): 26S proteasome non-ATPase regulatory subunit 1 [K03032]
PSMD3 (117013601): 26S proteasome non-ATPase regulatory subunit 3 [K03033]
PSMD12 (117013701): 26S proteasome non-ATPase regulatory subunit 12 [K03035]
PSMD11 (117013068): 26S proteasome non-ATPase regulatory subunit 11 [K03036]
PSMD6 (117037171): 26S proteasome non-ATPase regulatory subunit 6 [K03037]
PSMD7 (117035195): 26S proteasome non-ATPase regulatory subunit 7 [K03038]
PSMD13 (117030089): 26S proteasome non-ATPase regulatory subunit 13 [K03039]
PSMC2 (117012418): 26S proteasome regulatory subunit 7 [K03061]
PSMC1 (117023427): 26S proteasome regulatory subunit 4 [K03062]
117027993: 26S proteasome regulatory subunit T2 [K03062]
PSMC4 (117035480): 26S proteasome regulatory subunit 6B [K03063]
117021101: 26S proteasome regulatory subunit T4 [K03064]
PSMC6 (117023037): 26S proteasome regulatory subunit 10B isoform X1 [K03064]
PSMC3 (117031327): 26S proteasome regulatory subunit 6A [K03065]
PSMC5 (117013398): LOW QUALITY PROTEIN: 26S proteasome regulatory subunit 8 [K03066]
LRP6 (117028415): low-density lipoprotein receptor-related protein 6 [K03068]
LRP5 (117029906): low-density lipoprotein receptor-related protein 5 [K03068]
FRAT1 (117036216): frequently rearranged in advanced T-cell lymphomas 1 [K03069]
GSK3B (117033539): glycogen synthase kinase-3 beta isoform X1 [K03083; EC 2.7.11.26]
FRAT2 (117036217): frequently rearranged in advanced T-cell lymphomas 2 [K03096]
CSNK2A1 (117015854): casein kinase II subunit alpha [K03097; EC 2.7.11.1]
CSNK2A2 (117034484): casein kinase II subunit alpha' isoform X1 [K03097; EC 2.7.11.1]
CSNK2B (117019755): casein kinase II subunit beta [K03115]
TNF (117020338): tumor necrosis factor [K03156]
TNFRSF1A (117028184): tumor necrosis factor receptor superfamily member 1A [K03158]
TRAF2 (117031652): TNF receptor-associated factor 2 [K03173; EC 2.3.2.27]
WNT1 (117029017): proto-oncogene Wnt-1 [K03209]
EIF2S1 (117023471): eukaryotic translation initiation factor 2 subunit 1 [K03237]
CAPN2 (117018599): calpain-2 catalytic subunit [K03853; EC 3.4.22.53]
NDUFS1 (117025739): NADH-ubiquinone oxidoreductase 75 kDa subunit, mitochondrial [K03934; EC 7.1.1.2]
NDUFS2 (117014402): NADH dehydrogenase [ubiquinone] iron-sulfur protein 2, mitochondrial [K03935; EC 7.1.1.2]
NDUFS3 (117030055): NADH dehydrogenase [ubiquinone] iron-sulfur protein 3, mitochondrial [K03936; EC 7.1.1.2]
NDUFS4 (117025337): NADH dehydrogenase [ubiquinone] iron-sulfur protein 4, mitochondrial [K03937]
NDUFS5 (117026534): NADH dehydrogenase [ubiquinone] iron-sulfur protein 5 [K03938]
NDUFS6 (117025142): NADH dehydrogenase [ubiquinone] iron-sulfur protein 6, mitochondrial [K03939]
NDUFS7 (117037670): NADH dehydrogenase [ubiquinone] iron-sulfur protein 7, mitochondrial [K03940; EC 7.1.1.2]
NDUFS8 (117030216): NADH dehydrogenase [ubiquinone] iron-sulfur protein 8, mitochondrial [K03941; EC 7.1.1.2]
NDUFV1 (117031276): NADH dehydrogenase [ubiquinone] flavoprotein 1, mitochondrial [K03942; EC 7.1.1.2]
NDUFV2 (117011815): NADH dehydrogenase [ubiquinone] flavoprotein 2, mitochondrial [K03943; EC 7.1.1.2]
NDUFV3 (117037775): NADH dehydrogenase [ubiquinone] flavoprotein 3, mitochondrial isoform X1 [K03944]
117013892: NADH dehydrogenase [ubiquinone] 1 alpha subcomplex subunit 1-like [K03945]
NDUFA1 (117020414): NADH dehydrogenase [ubiquinone] 1 alpha subcomplex subunit 1 [K03945]
NDUFA2 (117016928): NADH dehydrogenase [ubiquinone] 1 alpha subcomplex subunit 2 [K03946]
117012235: NADH dehydrogenase [ubiquinone] 1 alpha subcomplex subunit 3-like [K03947]
NDUFA3 (117034515): NADH dehydrogenase [ubiquinone] 1 alpha subcomplex subunit 3 [K03947]
117012439: cytochrome c oxidase subunit NDUFA4-like [K03948]
117012528: cytochrome c oxidase subunit NDUFA4 [K03948]
117017699: cytochrome c oxidase subunit NDUFA4-like [K03948]
117019217: cytochrome c oxidase subunit NDUFA4-like [K03948]
117020602: cytochrome c oxidase subunit NDUFA4-like [K03948]
117021509: cytochrome c oxidase subunit NDUFA4-like [K03948]
117022975: cytochrome c oxidase subunit NDUFA4-like [K03948]
COXFA4L2 (117028584): NADH dehydrogenase [ubiquinone] 1 alpha subcomplex subunit 4-like 2 [K03948]
117032495: cytochrome c oxidase subunit NDUFA4-like [K03948]
117032927: cytochrome c oxidase subunit NDUFA4 [K03948]
117033660: cytochrome c oxidase subunit NDUFA4 [K03948]
117034636: cytochrome c oxidase subunit NDUFA4 [K03948]
117038522: cytochrome c oxidase subunit NDUFA4-like [K03948]
117013704: NADH dehydrogenase [ubiquinone] 1 alpha subcomplex subunit 5-like [K03949]
NDUFA5 (117018288): NADH dehydrogenase [ubiquinone] 1 alpha subcomplex subunit 5 [K03949]
117026240: NADH dehydrogenase [ubiquinone] 1 alpha subcomplex subunit 5-like [K03949]
117026264: NADH dehydrogenase [ubiquinone] 1 alpha subcomplex subunit 5-like isoform X1 [K03949]
NDUFA6 (117029429): NADH dehydrogenase [ubiquinone] 1 alpha subcomplex subunit 6 [K03950]
NDUFA7 (117037922): NADH dehydrogenase [ubiquinone] 1 alpha subcomplex subunit 7 [K03951]
NDUFA8 (117032487): NADH dehydrogenase [ubiquinone] 1 alpha subcomplex subunit 8 [K03952]
NDUFA9 (117029035): NADH dehydrogenase [ubiquinone] 1 alpha subcomplex subunit 9, mitochondrial isoform X1 [K03953]
NDUFA10 (117025900): NADH dehydrogenase [ubiquinone] 1 alpha subcomplex subunit 10, mitochondrial [K03954]
NDUFAB1 (117019356): acyl carrier protein, mitochondrial [K03955]
NDUFA11 (117038340): NADH dehydrogenase [ubiquinone] 1 alpha subcomplex subunit 11 [K03956]
NDUFB1 (117024244): NADH dehydrogenase [ubiquinone] 1 beta subcomplex subunit 1 [K03957]
117035392: NADH dehydrogenase [ubiquinone] 1 beta subcomplex subunit 1-like [K03957]
NDUFB2 (117018092): NADH dehydrogenase [ubiquinone] 1 beta subcomplex subunit 2, mitochondrial [K03958]
117011836: NADH dehydrogenase [ubiquinone] 1 beta subcomplex subunit 3-like [K03959]
NDUFB3 (117026237): NADH dehydrogenase [ubiquinone] 1 beta subcomplex subunit 3 [K03959]
117029978: NADH dehydrogenase [ubiquinone] 1 beta subcomplex subunit 3-like [K03959]
117019679: LOW QUALITY PROTEIN: NADH dehydrogenase [ubiquinone] 1 beta subcomplex subunit 4-like [K03960]
NDUFB4 (117031556): NADH dehydrogenase [ubiquinone] 1 beta subcomplex subunit 4 [K03960]
NDUFB5 (117033783): NADH dehydrogenase [ubiquinone] 1 beta subcomplex subunit 5, mitochondrial isoform X1 [K03961]
NDUFB6 (117032446): NADH dehydrogenase [ubiquinone] 1 beta subcomplex subunit 6 isoform X1 [K03962]
NDUFB7 (117037957): NADH dehydrogenase [ubiquinone] 1 beta subcomplex subunit 7 [K03963]
NDUFB8 (117035923): NADH dehydrogenase [ubiquinone] 1 beta subcomplex subunit 8, mitochondrial isoform X1 [K03964]
NDUFB9 (117034135): NADH dehydrogenase [ubiquinone] 1 beta subcomplex subunit 9 [K03965]
NDUFB10 (117019764): NADH dehydrogenase [ubiquinone] 1 beta subcomplex subunit 10 [K03966]
NDUFC1 (117037559): NADH dehydrogenase [ubiquinone] 1 subunit C1, mitochondrial [K03967]
NDUFC2 (117031012): NADH dehydrogenase [ubiquinone] 1 subunit C2 isoform X1 [K03968]
CHRM1 (117030679): muscarinic acetylcholine receptor M1 [K04129]
CHRM3 (117018403): muscarinic acetylcholine receptor M3 [K04131]
CHRM5 (117023258): muscarinic acetylcholine receptor M5 [K04133]
PPP3CA (117022051): serine/threonine-protein phosphatase 2B catalytic subunit alpha isoform isoform X1 [K04348; EC 3.1.3.16]
PPP3CB (117035970): LOW QUALITY PROTEIN: serine/threonine-protein phosphatase 2B catalytic subunit beta isoform [K04348; EC 3.1.3.16]
PPP3CC (117037738): serine/threonine-protein phosphatase 2B catalytic subunit gamma isoform isoform X1 [K04348; EC 3.1.3.16]
BRAF (117018062): serine/threonine-protein kinase B-raf isoform X1 [K04365; EC 2.7.11.1]
RAF1 (117037259): RAF proto-oncogene serine/threonine-protein kinase isoform X1 [K04366; EC 2.7.11.1]
MAP2K1 (117022968): dual specificity mitogen-activated protein kinase kinase 1 [K04368; EC 2.7.12.2]
MAP2K2 (117037633): dual specificity mitogen-activated protein kinase kinase 2 [K04369; EC 2.7.12.2]
MAPK1 (117017296): mitogen-activated protein kinase 1 [K04371; EC 2.7.11.24]
ATF4 (117028134): cyclic AMP-dependent transcription factor ATF-4 [K04374]
MAPT (117012835): microtubule-associated protein tau isoform X1 [K04380]
IL1A (117019304): interleukin-1 alpha [K04383]
AXIN2 (117013344): axin-2 isoform X1 [K04385]
FAS (117035725): tumor necrosis factor receptor superfamily member 6 isoform X1 [K04390]
CASP7 (117036398): caspase-7 [K04397; EC 3.4.22.60]
CASP8 (117025976): caspase-8 [K04398; EC 3.4.22.61]
CASP9 (117027311): caspase-9 isoform X1 [K04399; EC 3.4.22.62]
MAP3K5 (117020789): mitogen-activated protein kinase kinase kinase 5 isoform X1 [K04426; EC 2.7.11.25]
MAP2K7 (117037761): dual specificity mitogen-activated protein kinase kinase 7 isoform X1 [K04431; EC 2.7.12.2]
MAPK9 (117016634): mitogen-activated protein kinase 9 isoform X1 [K04440; EC 2.7.11.24]
MAPK10 (117022220): mitogen-activated protein kinase 10 isoform X1 [K04440; EC 2.7.11.24]
117026302: mitogen-activated protein kinase 8-like [K04440; EC 2.7.11.24]
MAPK8 (117035933): mitogen-activated protein kinase 8 isoform X1 [K04440; EC 2.7.11.24]
DDIT3 (117028473): DNA damage-inducible transcript 3 protein [K04452]
AKT3 (117018458): RAC-gamma serine/threonine-protein kinase isoform X1 [K04456; EC 2.7.11.1]
AKT1 (117023560): RAC-alpha serine/threonine-protein kinase isoform X1 [K04456; EC 2.7.11.1]
AKT2 (117035083): RAC-beta serine/threonine-protein kinase [K04456; EC 2.7.11.1]
CHUK (117036177): inhibitor of nuclear factor kappa-B kinase subunit alpha isoform X1 [K04467; EC 2.7.11.10]
PSEN1 (117023253): presenilin-1 isoform X1 [K04505; EC 3.4.23.-]
IL1B (117019267): interleukin-1 beta [K04519]
APP (117034292): amyloid-beta precursor protein isoform X1 [K04520]
BACE1 (117030935): beta-secretase 1 isoform X1 [K04521; EC 3.4.23.46]
PSEN2 (117018604): presenilin-2 isoform X1 [K04522; EC 3.4.23.-]
APOE (117034751): apolipoprotein E [K04524]
INS (117030020): insulin [K04526]
INSR (117037841): insulin receptor isoform X1 [K04527; EC 2.7.10.1]
SNCA (117022135): alpha-synuclein [K04528]
APBB1 (117030270): amyloid beta A4 precursor protein-binding family B member 1 [K04529]
NAE1 (117035469): NEDD8-activating enzyme E1 regulatory subunit [K04532]
LRP1 (117028613): prolow-density lipoprotein receptor-related protein 1 isoform X1 [K04550]
GRM5 (117030808): metabotropic glutamate receptor 5 isoform X1 [K04604]
GNAQ (117031869): guanine nucleotide-binding protein G(q) subunit alpha [K04634]
BID (117028334): BH3-interacting domain death agonist [K04726]
RELA (117030742): transcription factor p65 isoform X1 [K04735]
117029875: caspase-12-like [K04741; EC 3.4.22.-]
117018979: nicotinic acetylcholine receptor alpha-7 [K04809]
CACNA1C (117029264): voltage-dependent L-type calcium channel subunit alpha-1C isoform X1 [K04850]
CACNA1D (117036785): voltage-dependent L-type calcium channel subunit alpha-1D isoform X1 [K04851]
CACNA1F (117023033): voltage-dependent L-type calcium channel subunit alpha-1F isoform X1 [K04853]
CACNA1S (117018578): voltage-dependent L-type calcium channel subunit alpha-1S isoform X1 [K04857]
ITPR1 (117037173): inositol 1,4,5-trisphosphate receptor type 1 isoform X1 [K04958]
ITPR2 (117028439): inositol 1,4,5-trisphosphate receptor type 2 isoform X1 [K04959]
ITPR3 (117020871): inositol 1,4,5-trisphosphate receptor type 3 [K04960]
RYR3 (117023262): ryanodine receptor 3 [K04963]
GRIN1 (117031907): glutamate receptor ionotropic, NMDA 1 isoform X1 [K05208]
GRIN2A (117019640): glutamate receptor ionotropic, NMDA 2A [K05209]
GRIN2B (117029473): glutamate receptor ionotropic, NMDA 2B [K05210]
GRIN2C (117013780): glutamate receptor ionotropic, NMDA 2C isoform X1 [K05211]
GRIN2D (117034330): glutamate receptor ionotropic, NMDA 2D [K05212]
IL6 (117012414): interleukin-6 [K05405]
CSF1 (117014994): macrophage colony-stimulating factor 1 isoform X1 [K05453]
ATP2A3 (117013297): sarcoplasmic/endoplasmic reticulum calcium ATPase 3 isoform X1 [K05853; EC 7.2.2.10]
ATP2A2 (117017773): sarcoplasmic/endoplasmic reticulum calcium ATPase 2 [K05853; EC 7.2.2.10]
ATP2A1 (117019508): sarcoplasmic/endoplasmic reticulum calcium ATPase 1 isoform X1 [K05853; EC 7.2.2.10]
PLCB1 (117015870): 1-phosphatidylinositol 4,5-bisphosphate phosphodiesterase beta-1 isoform X1 [K05858; EC 3.1.4.11]
PLCB4 (117015942): 1-phosphatidylinositol 4,5-bisphosphate phosphodiesterase beta-4 isoform X1 [K05858; EC 3.1.4.11]
PLCB2 (117024110): 1-phosphatidylinositol 4,5-bisphosphate phosphodiesterase beta-2 [K05858; EC 3.1.4.11]
PLCB3 (117030619): 1-phosphatidylinositol 4,5-bisphosphate phosphodiesterase beta-3 [K05858; EC 3.1.4.11]
VDAC1 (117016684): voltage-dependent anion-selective channel protein 1 [K05862]
SLC25A4 (117021321): LOW QUALITY PROTEIN: ADP/ATP translocase 1 [K05863]
117023833: LOW QUALITY PROTEIN: ADP/ATP translocase 2-like [K05863]
SLC25A5 (117028369): ADP/ATP translocase 2 [K05863]
117035497: LOW QUALITY PROTEIN: ADP/ATP translocase 3-like [K05863]
SLC25A6 (117036658): ADP/ATP translocase 3 [K05863]
SLC25A31 (117037410): ADP/ATP translocase 4 [K05863]
PPID (117037554): peptidyl-prolyl cis-trans isomerase D [K05864; EC 5.2.1.8]
117038732: peptidyl-prolyl cis-trans isomerase D [K05864; EC 5.2.1.8]
ADAM17 (117032918): disintegrin and metalloproteinase domain-containing protein 17 [K06059; EC 3.4.24.86]
PSENEN (117034992): gamma-secretase subunit PEN-2 [K06170]
NCSTN (117015173): nicastrin isoform X1 [K06171]
APH1A (117015007): gamma-secretase subunit APH-1A [K06172]
APH1B (117023094): gamma-secretase subunit APH-1B [K06172]
PPP3R2 (117032505): calcineurin subunit B type 2 [K06268]
PPP3R1 (117033213): calcineurin subunit B type 1 isoform X1 [K06268]
ADRM1 (117015824): proteasomal ubiquitin receptor ADRM1 isoform X1 [K06691]
PSMD9 (117017517): 26S proteasome non-ATPase regulatory subunit 9 [K06693]
ADAM10 (117023543): disintegrin and metalloproteinase domain-containing protein 10 [K06704; EC 3.4.24.81]
IRS2 (117021767): insulin receptor substrate 2 isoform X1 [K07187]
MTOR (117026614): serine/threonine-protein kinase mTOR [K07203; EC 2.7.11.1]
IKBKB (117021384): inhibitor of nuclear factor kappa-B kinase subunit beta isoform X1 [K07209; EC 2.7.11.10]
IKBKG (117020791): NF-kappa-B essential modulator isoform X1 [K07210]
117017393: tubulin alpha-3 chain isoform X1 [K07374]
TUBAL3 (117019085): tubulin alpha chain-like 3 isoform X1 [K07374]
117025821: tubulin alpha-4A chain [K07374]
117026321: tubulin alpha-8 chain-like [K07374]
TUBA1A (117028445): tubulin alpha-1A chain [K07374]
117028446: tubulin alpha-1C chain [K07374]
117028580: tubulin alpha-1B chain [K07374]
117029314: tubulin alpha-8 chain [K07374]
117032840: LOW QUALITY PROTEIN: tubulin alpha chain-like [K07374]
TUBB6 (117011855): tubulin beta-6 chain [K07375]
TUBB1 (117015786): tubulin beta-1 chain [K07375]
TUBB (117020237): tubulin beta chain [K07375]
TUBB2B (117026901): tubulin beta-2B chain [K07375]
117026902: tubulin beta-2A chain [K07375]
TUBB4B (117032187): tubulin beta-4B chain [K07375]
117034714: tubulin beta-3 chain [K07375]
TUBB4A (117037616): tubulin beta-4A chain [K07375]
BACE2 (117034943): beta-secretase 2 isoform X1 [K07747; EC 3.4.23.45]
KRAS (117028978): GTPase KRas isoform X1 [K07827]
NRAS (117014672): GTPase NRas [K07828]
NOX1 (117025704): NADPH oxidase 1 isoform X1 [K08008]
ULK2 (117013180): serine/threonine-protein kinase ULK2 isoform X1 [K08269; EC 2.7.11.1]
ATG13 (117030128): autophagy-related protein 13 isoform X1 [K08331]
PIK3R4 (117037157): phosphoinositide 3-kinase regulatory subunit 4 [K08333; EC 2.7.11.1]
BECN1 (117013838): beclin-1 isoform X1 [K08334]
BECN2 (117018710): beclin-2 [K08334]
HSD17B10 (117021353): 3-hydroxyacyl-CoA dehydrogenase type-2 isoform X1 [K08683; EC 1.1.1.35, 1.1.1.178]
117012310: cytochrome c [K08738]
117017381: cytochrome c-like [K08738]
117025500: cytochrome c, testis-specific [K08738]
117026373: cytochrome c-like [K08738]
117026697: cytochrome c homolog [K08738]
117030474: cytochrome c [K08738]
ARAF (117022263): serine/threonine-protein kinase A-Raf [K08845; EC 2.7.11.1]
ERN1 (117013115): serine/threonine-protein kinase/endoribonuclease IRE1 isoform X1 [K08852; EC 2.7.11.1, 3.1.26.-]
EIF2AK3 (117033020): eukaryotic translation initiation factor 2-alpha kinase 3 isoform X1 [K08860; EC 2.7.11.1]
CSNK1A1 (117016413): casein kinase I isoform X1 [K08957; EC 2.7.11.1]
CSNK1E (117028606): casein kinase I isoform X1 [K08960; EC 2.7.11.1]
XBP1 (117017386): X box-binding protein 1 [K09027]
ATF6 (117015170): cyclic AMP-dependent transcription factor ATF-6 alpha [K09054]
PPIF (117036342): peptidyl-prolyl cis-trans isomerase F, mitochondrial [K09565; EC 5.2.1.8]
KIF5B (117022181): kinesin-1 heavy chain isoform X1 [K10396; EC 5.6.1.3]
KIF5C (117025673): LOW QUALITY PROTEIN: kinesin heavy chain [K10396; EC 5.6.1.3]
KIF5A (117028143): kinesin heavy chain [K10396; EC 5.6.1.3]
KLC4 (117016425): kinesin light chain [K10407]
KLC1 (117023590): kinesin light chain [K10407]
KLC2 (117030695): kinesin light chain [K10407]
KLC3 (117035179): kinesin light chain [K10407]
SEM1 (117012373): LOW QUALITY PROTEIN: 26S proteasome complex subunit SEM1 [K10881]
117026307: 26S proteasome complex subunit SEM1 [K10881]
NDUFB11 (117022177): NADH dehydrogenase [ubiquinone] 1 beta subcomplex subunit 11, mitochondrial [K11351]
NDUFA12 (117029275): NADH dehydrogenase [ubiquinone] 1 alpha subcomplex subunit 12 [K11352]
NDUFA13 (117038310): NADH dehydrogenase [ubiquinone] 1 alpha subcomplex subunit 13 [K11353]
CDK5R1 (117013954): cyclin-dependent kinase 5 activator 1 [K11716]
PTGS2 (117014281): prostaglandin G/H synthase 2 [K11987; EC 1.14.99.1]
NOS1 (117017522): nitric oxide synthase, brain isoform X1 [K13240; EC 1.14.13.39]
NOS2 (117012675): nitric oxide synthase, inducible [K13241; EC 1.14.13.39]
SLC39A1 (117015270): solute carrier family 39 (zinc transporter), member 1/2/3 [K14709]
117022905: solute carrier family 39 (zinc transporter), member 1/2/3 [K14709]
SLC39A2 (117024069): solute carrier family 39 (zinc transporter), member 1/2/3 [K14709]
SLC39A3 (117038240): solute carrier family 39 (zinc transporter), member 1/2/3 [K14709]
SLC39A4 (117033846): solute carrier family 39 (zinc transporter), member 4 [K14710]
SLC39A5 (117028494): solute carrier family 39 (zinc transporter), member 5 [K14711]
SLC39A6 (117011640): solute carrier family 39 (zinc transporter), member 6 [K14712]
SLC39A7 (117018512): solute carrier family 39 (zinc transporter), member 7 [K14713]
SLC39A8 (117022606): solute carrier family 39 (zinc transporter), member 8 [K14714]
SLC39A9 (117022870): solute carrier family 39 (zinc transporter), member 9 [K14715]
SLC39A10 (117025710): solute carrier family 39 (zinc transporter), member 10 [K14716]
SLC39A11 (117013740): solute carrier family 39 (zinc transporter), member 11 [K14717]
SLC39A13 (117029984): solute carrier family 39 (zinc transporter), member 13 [K14719]
SLC39A14 (117037739): solute carrier family 39 (zinc transporter), member 14 [K14720]
VDAC2 (117036062): voltage-dependent anion-selective channel protein 2 [K15040]
VDAC3 (117021686): voltage-dependent anion-selective channel protein 3 isoform X1 [K15041]
IRS1 (117025871): insulin receptor substrate 1 [K16172]
EIF2AK2 (117032767): interferon-induced, double-stranded RNA-activated protein kinase [K16195; EC 2.7.11.1]
117024512: insulin receptor substrate 1-like [K17445]
IRS4 (117026277): insulin receptor substrate 4 [K17446]
RB1CC1 (117034148): RB1-inducible coiled-coil protein 1 isoform X1 [K17589]
ATG14 (117023813): beclin 1-associated autophagy-related key regulator [K17889]
ATG2B (117023947): autophagy-related protein 2 homolog B isoform X1 [K17906]
ATG2A (117030401): LOW QUALITY PROTEIN: autophagy-related protein 2 homolog A [K17906]
WIPI1 (117013411): WD repeat domain phosphoinositide-interacting protein 1 [K17908]
WIPI2 (117016698): WD repeat domain phosphoinositide-interacting protein 2 isoform X1 [K17908]
AMBRA1 (117029950): activating molecule in BECN1-regulated autophagy protein 1 [K17985]
AGER (117020521): receptor for advanced glycosylation end products [K19722]
ATG101 (117029312): autophagy-related protein 101 [K19730]
RTN4 (117033220): reticulon-4 isoform X1 [K20720]
RTN3 (117031188): reticulon-3 isoform X1 [K20723]
MCU (117036103): calcium uniporter protein, mitochondrial [K20858]
NRBF2 (117036244): nuclear receptor-binding factor 2 [K21246]
ULK1 (117017538): serine/threonine-protein kinase ULK1 [K21357; EC 2.7.11.1]
SLC11A2 (117028241): natural resistance-associated macrophage protein 2 [K21398]
CYBB (117023508): cytochrome b-245 heavy chain [K21421; EC 1.-.-.-]
NOX4 (117031168): NADPH oxidase 4 [K21423; EC 1.6.3.-]

This pathway is Alzheimer disease - Rhinolophus ferrumequinum (greater horseshoe bat).
KEGG pathway rfq05010
Class: Human Diseases > Neurodegenerative disease

Alzheimer disease (AD) is a chronic disorder that slowly destroys neurons and causes serious cognitive disability. AD is associated with senile plaques and neurofibrillary tangles (NFTs). Amyloid-beta (Abeta), a major component of senile plaques, has various pathological effects on cell and organelle function. To date genetic studies have revealed four genes that may be linked to autosomal dominant or familial early onset AD (FAD). These four genes include: amyloid precursor protein (APP), presenilin 1 (PS1), presenilin 2 (PS2) and apolipoprotein E (ApoE). All mutations associated with APP and PS proteins can lead to an increase in the production of Abeta peptides, specfically the more amyloidogenic form, Abeta42. It was proposed that Abeta form Ca2+ permeable pores and bind to and modulate multiple synaptic proteins, including NMDAR, mGluR5 and VGCC, leading to the overfilling of neurons with calcium ions. Consequently, cellular Ca2+ disruptions will lead to neuronal apoptosis, autophagy deficits, mitochondrial abnormality, defective neurotransmission, impaired synaptic plasticity and neurodegeneration in AD. FAD-linked PS1 mutation downregulates the unfolded protein response and leads to vulnerability to ER stress.
